A KEGG organism pathway
Organism: Hyaena hyaena (striped hyena) (Eukaryotes > Animals > Mammals > Carnivora)
Genes are placed on KEGG's reference pathway by orthology. The organism may not use every step.

Genes:
POLE (120224519): DNA polymerase epsilon catalytic subunit A [K02324; EC 2.7.7.7]
POLE2 (120220262): DNA polymerase epsilon subunit 2 isoform X1 [K02325; EC 2.7.7.7]
POLE3 (120237177): DNA polymerase epsilon subunit 3 [K02326; EC 2.7.7.7]
POLD1 (120241563): DNA polymerase delta catalytic subunit [K02327; EC 2.7.7.7]
POLD2 (120238904): DNA polymerase delta subunit 2 [K02328]
POLB (120234026): DNA polymerase beta isoform X1 [K02330; EC 2.7.7.7, 4.2.99.-]
POLG (120220182): DNA polymerase gamma 1 [K02332; EC 2.7.7.7]
POLG2 (120234207): DNA polymerase gamma 2 [K02333]
POLD3 (120229632): DNA polymerase delta subunit 3 isoform X1 [K03504]
POLD4 (120233916): DNA polymerase delta subunit 4 [K03505]
POLE4 (120237005): DNA polymerase epsilon subunit 4 [K03506; EC 2.7.7.7]
POLL (120243201): DNA polymerase lambda isoform X1 [K03512; EC 2.7.7.7, 4.2.99.-]
MUTYH (120247067): adenine DNA glycosylase isoform X1 [K03575; EC 3.2.2.31]
UNG (120219585): uracil-DNA glycosylase [K03648; EC 3.2.2.27]
MPG (120225160): DNA-3-methyladenine glycosylase [K03652; EC 3.2.2.21]
OGG1 (120231296): N-glycosylase/DNA lyase isoform X1 [K03660; EC 3.2.2.-, 4.2.99.18]
FEN1 (120246183): flap endonuclease 1 [K04799; EC 3.1.-.-]
PCNA (120226610): proliferating cell nuclear antigen [K04802]
PARG (120232799): poly(ADP-ribose) glycohydrolase [K07759; EC 3.2.1.143]
PNKP (120240131): bifunctional polynucleotide phosphatase/kinase [K08073; EC 3.1.3.32, 2.7.1.78]
NEIL1 (120235741): endonuclease 8-like 1 isoform X1 [K10567; EC 3.2.2.-, 4.2.99.18]
NEIL2 (120222046): endonuclease 8-like 2 [K10568; EC 3.2.2.-, 4.2.99.18]
NEIL3 (120222107): endonuclease 8-like 3 isoform X1 [K10569; EC 3.2.2.-, 4.2.99.18]
LIG1 (120241883): DNA ligase 1 isoform X1 [K10747; EC 6.5.1.1, 6.5.1.6, 6.5.1.7]
RFC1 (120228542): replication factor C subunit 1 isoform X1 [K10754]
RFC4 (120238101): replication factor C subunit 4 [K10755]
RFC2 (120247361): replication factor C subunit 2 [K10755]
RFC3 (120236809): replication factor C subunit 3 [K10756]
RFC5 (120244945): replication factor C subunit 5 [K10756]
APEX1 (120225954): DNA-(apurinic or apyrimidinic site) endonuclease [K10771; EC 3.1.11.2]
NTHL1 (120241480): endonuclease III-like protein 1 [K10773; EC 3.2.2.-, 4.2.99.18]
LIG3 (120222682): DNA ligase 3 isoform X1 [K10776; EC 6.5.1.1]
PARP2 (120225949): poly [ADP-ribose] polymerase 2 [K10798, K28005; EC 2.4.2.-, 2.4.2.30]
PARP3 (120239440): protein mono-ADP-ribosyltransferase PARP3 isoform X1 [K10798; EC 2.4.2.-]
PARP4 (120248578): protein mono-ADP-ribosyltransferase PARP4 [K10798; EC 2.4.2.-]
SMUG1 (120220042): single-strand selective monofunctional uracil DNA glycosylase isoform X1 [K10800; EC 3.2.2.-]
MBD4 (120231343): methyl-CpG-binding domain protein 4 isoform X1 [K10801; EC 3.2.2.-]
120222359: high mobility group protein B1 [K10802]
HMGB1 (120247285): high mobility group protein B1 [K10802]
XRCC1 (120241308): LOW QUALITY PROTEIN: DNA repair protein XRCC1 [K10803]
TDP1 (120232105): tyrosyl-DNA phosphodiesterase 1 [K10862; EC 3.1.4.-]
APTX (120241765): aprataxin isoform X1 [K10863; EC 3.6.1.70, 3.6.1.71, 3.6.1.72]
ADPRS (120244937): poly(ADP-ribose) glycohydrolase ARH3 [K11687; EC 3.2.1.143]
TDG (120245715): G/T mismatch-specific thymine DNA glycosylase isoform X1 [K20813; EC 3.2.2.29]
PARP1 (120234126): poly [ADP-ribose] polymerase 1 [K24070; EC 2.4.2.30]

The pathway described above: Base excision repair - Hyaena hyaena (striped hyena)
KEGG pathway hhv03410
Class: Genetic Information Processing > Replication and repair

Base excision repair (BER) is the predominant DNA damage repair pathway for the processing of small base lesions, derived from oxidation and alkylation damages. BER is normally defined as DNA repair initiated by lesion-specific DNA glycosylases and completed by either of the two sub-pathways: short-patch BER where only one nucleotide is replaced and long-patch BER where 2-13 nucleotides are replaced. Each sub-pathway of BER relies on the formation of protein complexes that assemble at the site of the DNA lesion and facilitate repair in a coordinated fashion. This process of complex formation appears to provide an increase in specificity and efficiency to the BER pathway, thereby facilitating the maintenance of genome integrity by preventing the accumulation of highly toxic repair intermediates.
